# Oxidative phosphorylation - Spiroplasma sabaudiense
KEGG pathway ssab00190
Organism: Spiroplasma sabaudiense (Prokaryotes > Bacteria > Mycoplasmatota > Spiroplasma)
The steps and any description are KEGG's general ones. This genome's genes are matched to them by orthology.
Only part of this genome's gene assignments is listed here.
Class: Metabolism > Energy metabolism

Genes:
ppa (SSABA_v1c02470): inorganic pyrophosphatase [K01507; EC 3.6.1.1]
atpB (SSABA_v1c00480): F-type H+-transporting ATPase subunit a [K02108]
atpF (SSABA_v1c00500): F-type H+-transporting ATPase subunit b [K02109]
atpE (SSABA_v1c00490): F-type H+-transporting ATPase subunit c [K02110]
atpA (SSABA_v1c00520): F0F1 ATP synthase subunit alpha [K02111; EC 7.1.2.2, 7.2.2.1]
atpD (SSABA_v1c00540): F0F1 ATP synthase subunit beta [K02112; EC 7.1.2.2, 7.2.2.1]
atpH (SSABA_v1c00510): F-type H+-transporting ATPase subunit delta [K02113]
atpC (SSABA_v1c00550): F-type H+-transporting ATPase subunit epsilon [K02114]
atpG (SSABA_v1c00530): F-type H+-transporting ATPase subunit gamma [K02115]

Modules complete in this genome:
F-type ATPase, prokaryotes and chloroplasts (M00157)
